Organism: Oropetium thomaeum
Source: OthomaeumCyc enzyme list, placed on PMN pathways by enzyme name (computationally predicted pathway/genome database)

Reactions in order:
1. urate + NADH + H+ + dioxygen => (S)-5-hydroxyisourate + NAD+ + H2O (EC 1.14.13.113)
   enzyme: FAD-dependent urate hydroxylase, encoded by Oropetium_20150105_00116
2. (S)-5-hydroxyisourate + H2O => (S)-2-oxo-4-hydroxy-4-carboxy-5-ureidoimidazoline + H+ (EC 3.5.2.17)
   enzyme: 5-hydroxyisourate hydrolase, encoded by Oropetium_20150105_19737
3. H+ + (S)-2-oxo-4-hydroxy-4-carboxy-5-ureidoimidazoline => (S)-(+)-allantoin + CO2 (EC 4.1.1.97)
   enzyme: 5-hydroxy-2-oxo-4-ureido-2,5-dihydro-1H imidazole-5-carboxylate decarboxylase, encoded by Oropetium_20150105_19737

Genes (2): Oropetium_20150105_00116, Oropetium_20150105_19737

Pathway name: urate conversion to allantoin II

Identifier: PWY-7394
Pathway class: Urate Degradation
Linked pathways: (S)-(+)-allantoin -> Allantoin Degradation
Evidence in the reference record: computational

Summary (from the reference record of this pathway):
Summary from MetaCyc:

The purine degradation pathway plays an important role in nitrogen metabolism in most organisms. The final product of de novo purine biosynthesis, IMP, is degraded through sequential enzymatic steps into urate, which contains a high level of nitrogen [PMID 11891236] (see purine nucleotides degradation II (aerobic)). In most organisms, including some bacteria, plants, and certain animals, urate is metabolized via a common pathway, producing the stereospecific form (S)-(+)-allantoin as the final product [PMID 16317038]. Some organisms that are not able to degrade urate include humans, apes, birds and reptiles [PMID 16462750].

It has previously been thought that allantoin is formed from urate in a single step, catalyzed by urate oxidase. However, it is now established that the process involves three different enzymes [PMID 16462750]. In the first step of the pathway urate is oxidized to (S)-5-hydroxyisourate. There are four analogous types of urate hydroxylase enzymes, all of which hydroxylate urate to (S)-5-hydroxyisourate. The first type, encoded by the G-10284 gene, was discovered in Glycine max [PMID 16593585]. The other three types are represented by the HpxO from Klebsiella pneumoniae [PMID 19260710], HpyO from Xanthomonas campestris [PMID 23760935], and PuuD from Agrobacterium tumefaciens [PMID 26349049].

(S)-5-hydroxyisourate is relatively unstable, and indeed decomposes in vitro to yield allantoin. However, this spontaneous reaction is unlikely to be physiologically relevant, because spontaneous decomposition yields racemic allantoin, while organisms contain mostly the (S)-(+)-allantoin enantiomer.

An enzyme that catalyzes the hydrolysis of the N1-C6 bond of (S)-5-hydroxyisourate, forming (S)-2-oxo-4-hydroxy-4-carboxy-5-ureidoimidazoline, has been discovered and isolated from Glycine max [PMID 10567345]. An enzyme that catalyzes the decarboxylation of (S)-2-oxo-4-hydroxy-4-carboxy-5-ureidoimidazoline to (S)-(+)-allantoin was first discovered in mouse [PMID 16462750] and eventually purified from Klebsiella pneumoniae [PMID 20826786].
